Secondary bile acid biosynthesis - Tsuneonella flava
KEGG pathway tfv00121
Organism: Tsuneonella flava (Prokaryotes > Bacteria > Alphaproteobacteria > Tsuneonella)
Projected from a reference pathway through KEGG orthologs, so not all of it need apply to this organism.
Class: Metabolism > Lipid metabolism

## Genes
- IDJ81_03145: SDR family NAD(P)-dependent oxidoreductase [K00076; EC 1.1.1.159]
